Organism: Micavibrio aeruginosavorus ARL-13, genome GCF_000226315.1 (Bdellovibrionota); 2 of 3 orthologous groups of one pathway present.

- SrkA, Homoserine kinase (COG2334; EC 2.7.1.39): MICA_RS03780 (WP_014102368.1, 320 aa)
  L-homoserine + ATP = O-phospho-L-homoserine + ADP + H(+)
- ThrC, Threonine synthase (COG0498; EC 4.2.3.1): MICA_RS10900 (WP_014103816.1, 470 aa)
  O-phospho-L-homoserine + H2O = L-threonine + phosphate
Not found in this genome: ThrB (COG0083)

Pathway or system: Threonine biosynthesis.
